Path2Models BMID000000141434: Phenylpropanoid biosynthesis
Organism: Sordaria macrospora (strain ATCC MYA-333 / DSM 997 / K(L3346) / K-hell)
4 reactions and 7 genes.
The model assigns no subsystems; reactions are grouped by the KEGG pathway of their KEGG reaction, so a group may be only a fragment of its pathway. Arrows are two-way because the pipeline did not curate directions.

- 4-hydroxycinnamyl alcohol <-> p-hydroxyphenyl lignin in the intracellular. Donor:hydrogen-peroxide oxidoreductase (EC 1.11.1.21, 1.11.1.7), encoded by SMAC_09034.
- coniferol <-> guaiacyl lignin in the intracellular. Donor:hydrogen-peroxide oxidoreductase (EC 1.11.1.21, 1.11.1.7), encoded by SMAC_09034.
- sinapyl alcohol <-> syringal lignin in the intracellular. Donor:hydrogen-peroxide oxidoreductase (EC 1.11.1.21, 1.11.1.7), encoded by SMAC_09034.
- H2O + cis-beta-D-glucosyl-2-hydroxycinnamate <-> cis-2-coumarate + D-glucopyranose in the intracellular. beta-D-Glucosyl-2-coumarinate glucohydrolase (EC 3.2.1.21), encoded by SMAC_02293 or SMAC_03290 or SMAC_04515 or SMAC_05638 or SMAC_08072 or SMAC_08511.